Dimethylallyl diphosphate biosynthesis in Luteimonas wenzhouensis

Class: Isoprenoid biosynthesis. Proteins placed by automatic annotation (unreviewed entries).

Sub-pathway: dimethylallyl diphosphate from (2E)-4-hydroxy-3-methylbutenyl diphosphate
Step 1 of 1: 4-hydroxy-3-methylbut-2-enyl diphosphate reductase (EC 1.17.7.4). Genes: ispH (FQY79_01665, A0A5C5U644)
  dimethylallyl diphosphate + 2 oxidized [2Fe-2S]-[ferredoxin] + H2O = (2E)-4-hydroxy-3-methylbut-2-enyl diphosphate + 2 reduced [2Fe-2S]-[ferredoxin] + 2 H(+) [RHEA:24825]
  isopentenyl diphosphate + 2 oxidized [2Fe-2S]-[ferredoxin] + H2O = (2E)-4-hydroxy-3-methylbut-2-enyl diphosphate + 2 reduced [2Fe-2S]-[ferredoxin] + 2 H(+) [RHEA:24488]
